S-adenosyl-L-methionine biosynthesis in Kitasatospora cheerisanensis KCTC 2395

Class: Amino-acid biosynthesis. Proteins placed by automatic annotation (unreviewed entries).

Sub-pathway: S-adenosyl-L-methionine from L-methionine
Step 1 of 1: methionine adenosyltransferase (EC 2.5.1.6). Genes: metK (KCH_13550, A0A066Z3T5)
  L-methionine + ATP + H2O = S-adenosyl-L-methionine + phosphate + diphosphate [RHEA:21080]
